glycine degradation

Organism: Beta vulgaris subsp. vulgaris
Source: SugarbeetCyc enzyme list, placed on PMN pathways by enzyme name (computationally predicted pathway/genome database)

Reactions in order:
1. glycine + a tetrahydrofolate + NAD+ => a 5,10-methylenetetrahydrofolate + ammonium + CO2 + NADH (EC 1.4.1.27; GCVMULTI-RXN)
   enzyme: gcv system, encoded by BV2_044720_CGKG
2. glycine + a 5,10-methylenetetrahydrofolate + H2O <=> L-serine + a tetrahydrofolate (EC 2.1.2.1; GLYOHMETRANS-RXN)
   enzyme: 5,10-methylenetetrahydrofolate:glycine hydroxymethyltransferase, encoded by BV1_005180_YSGZ, BV2_033270_KAQS, BV3_065510_EEIS, BV6_143730_MGGD, BV6_152820_WTFN
3. L-serine => pyruvate + ammonium (EC 4.3.1.17; 4.3.1.17-RXN)
   enzyme: L-serine deaminase, encoded by BV5_100500_XTGF

Genes (7): BV2_044720_CGKG, BV1_005180_YSGZ, BV2_033270_KAQS, BV3_065510_EEIS, BV6_143730_MGGD, BV6_152820_WTFN, BV5_100500_XTGF

Identifier: PWY0-1608
Pathway class: Glycine Degradation
Evidence in the reference record: experimental
